One subsystem of Gut microbiome atlas model msp_1024, a genome-scale metabolic model of uncultured Selenomonadales bacterium RUG048 (metagenomic species pangenome msp_1024): 6 reactions.
The model file names no subsystems; reactions are grouped by the subsystem or pathway that their identifiers have in BiGG, VMH, KEGG or MetaCyc, so a group may be only a fragment of its pathway.

- H2O2 + 2 GSH → 2 H2O + Oxidized glutathione in the cytosol. Glutathione:hydrogen-peroxide oxidoreductase (EC 1.11.1.9), no gene assigned.
- H2O + GSH ⇌ L-Glutamate + Cys-Gly in the cytosol. glutathione hydralase (periplasmic) (EC 2.3.2.2, 3.4.11.4), no gene assigned.
- H2O + Cys-Gly ⇌ Glycine + L-Cysteine in the cytosol. membrane alanyl aminopeptidase (EC 3.4.11.2, 3.4.11.1, 3.4.11.23, 3.4.13.3), no gene assigned.
- GSH + L-Amino acid ⇌ Cys-Gly + (5-L-Glutamyl)-L-amino acid in the cytosol. (5-Glutamyl)-peptide:amino-acid 5-glutamyltransferase (EC 2.3.2.2), no gene assigned.
- H2O + 2'-Deoxyribonucleoside diphosphate + Tryparedoxin disulfide → 2 H+ + Ribonucleoside diphosphate + Tryparedoxin in the cytosol. 2'-deoxyribonucleoside-diphosphate:tryparedoxin-disulfide (EC 1.17.4.1), no gene assigned.
- TSH + Ribonucleoside diphosphate → H2O + TSST + 2'-Deoxyribonucleoside diphosphate in the cytosol. 2'-deoxyribonucleoside-diphosphate:trypanothione-disulfide (EC 1.17.4.1), no gene assigned.

Subsystem: Glutathione metabolism